UDP-alpha-D-glucuronate biosynthesis in Corynebacterium argentoratense DSM 44202

Class: Nucleotide-sugar biosynthesis. Proteins placed by automatic annotation (unreviewed entries).

Sub-pathway: UDP-alpha-D-glucuronate from UDP-alpha-D-glucose
Step 1 of 1: UDP-glucose 6-dehydrogenase (EC 1.1.1.22). Genes: CARG_09035 (U3GX46)
  UDP-alpha-D-glucose + 2 NAD(+) + H2O = UDP-alpha-D-glucuronate + 2 NADH + 3 H(+) [RHEA:23596]
